Organism: Ananas comosus
Source: MapMan bin assignment (PLAZA 5.0)

Phosphate signalling (6):
LOC109719300 Aco003983 LOC109719439 Aco010145 LOC109716302 Aco014587

Phosphate (14):
- Aco010424
- LOC109719868 (probable inorganic phosphate transporter 1-3)
- Aco031160
- Aco019942
- LOC109715785 (SEC12-like protein 1)
- LOC109727225 (phosphate transporter PHO1-2-like)
- LOC109727624 (inorganic phosphate transporter 1-6-like)
- Aco011795
- LOC109709053 (inorganic phosphate transporter 1-11-like)
- Aco012723
- Aco018521
- LOC109725869 (probable inorganic phosphate transporter 1-10)
- LOC109721331 (SEC12-like protein 2)
- LOC109707608 (probable inorganic phosphate transporter 1-3)

Phosphate homeostasis (5):
- Aco000023
- Aco001860
- LOC109708480 (probable E3 ubiquitin-protein ligase BAH1-like 1)
- LOC109708606 (probable E3 ubiquitin-protein ligase BAH1-like 1)
- LOC109713865 (probable ubiquitin-conjugating enzyme E2 23)

MapMan bin: Nutrient uptake > phosphorus assimilation
Identifier: 25.3
Parent bin: Nutrient uptake
Child terms with annotated genes: Nutrient uptake > phosphorus assimilation > phosphate signalling (6); Nutrient uptake > phosphorus assimilation > phosphate uptake (14); Nutrient uptake > phosphorus assimilation > phosphate homeostasis (5)
